A KEGG organism pathway
Organism: Halobacterium noricense (Prokaryotes > Archaea > Methanobacteriota > Halobacterium)
Genes are placed on KEGG's reference pathway by orthology. The organism may not use every step.

## Reaction sequence 1
Step 1: L-Glutamate => L-Glutamyl 5-phosphate. ATP + L-Glutamate <=> ADP + L-Glutamyl 5-phosphate (R00239, EC 2.7.2.11). Catalysed by glutamate 5-kinase: proB (LT974_06105).
Step 2: L-Glutamyl 5-phosphate => L-Glutamate 5-semialdehyde. L-Glutamate 5-semialdehyde + Orthophosphate + NADP+ <=> L-Glutamyl 5-phosphate + NADPH + H+ (R03313, EC 1.2.1.41). Catalysed by glutamate-5-semialdehyde dehydrogenase: LT974_06110.
Step 3: L-Glutamate 5-semialdehyde <=> (S)-1-Pyrroline-5-carboxylate. L-Glutamate 5-semialdehyde <=> (S)-1-Pyrroline-5-carboxylate + H2O (R03314). Non-enzymatic.
Step 4: (S)-1-Pyrroline-5-carboxylate <=> L-Proline. L-Proline + NADP+ <=> (S)-1-Pyrroline-5-carboxylate + NADPH + H+ (R01251, EC 1.5.1.2). Catalysed by pyrroline-5-carboxylate reductase: proC (LT974_06100).

## Reaction sequence 2 (genes listed for only part of it)
Step 1: L-Ornithine <=> L-Glutamate 5-semialdehyde. Reaction R00667. No gene is listed for this step.
Step 2: L-Glutamate 5-semialdehyde <=> (S)-1-Pyrroline-5-carboxylate. L-Glutamate 5-semialdehyde <=> (S)-1-Pyrroline-5-carboxylate + H2O (R03314). Non-enzymatic.
Step 3: (S)-1-Pyrroline-5-carboxylate <=> L-Proline. L-Proline + NAD+ <=> (S)-1-Pyrroline-5-carboxylate + NADH + H+ (R01248, EC 1.5.1.2). Catalysed by pyrroline-5-carboxylate reductase: proC. Alternatively: Reaction R01251 (proC), as in step 4 of reaction sequence 1.
Step 4: L-Proline => (S)-1-Pyrroline-5-carboxylate. L-Proline + Quinone <=> (S)-1-Pyrroline-5-carboxylate + Hydroquinone (R01253, EC 1.5.5.2). Catalysed by proline dehydrogenase: LT974_13855.

## Reaction sequence 3 (genes listed for only part of it)
Step 1: L-Arginine => Agmatine. L-Arginine <=> Agmatine + CO2 (R00566, EC 4.1.1.19). Catalysed by arginine decarboxylase: LT974_13330.
Step 2: Agmatine => Putrescine. Agmatine + H2O <=> Putrescine + Urea (R01157, EC 3.5.3.11). Catalysed by agmatinase: speB (LT974_12225).
Step 3: New starting compound: S-Adenosyl-L-methionine => S-Adenosylmethioninamine. Reaction R00178. No gene is listed for this step.
Step 4: S-Adenosylmethioninamine + Putrescine => Spermidine. Reaction R01920. No gene is listed for this step.

## Further reactions
  N4-Acetylaminobutanal => 4-Acetamidobutanoate. N4-Acetylaminobutanal + NAD+ + H2O <=> 4-Acetamidobutanoate + NADH + H+ (R05050, EC 1.2.1.3). Catalysed by aldehyde dehydrogenase (NAD+): LT974_04235, LT974_08660, LT974_08835.
  L-Arginine => L-Ornithine. L-Arginine + H2O <=> L-Ornithine + Urea (R00551, EC 3.5.3.1). Catalysed by arginase: rocF (LT974_04995).
  4-Guanidinobutanamide => 4-Guanidinobutanoate. 4-Guanidinobutanamide + H2O <=> 4-Guanidinobutanoate + Ammonia (R03180, EC 3.5.1.4). Catalysed by amidase: LT974_08175.
  4-Aminobutyraldehyde => 4-Aminobutanoate. 4-Aminobutyraldehyde + NADP+ + H2O <=> 4-Aminobutanoate + NADPH + H+ (R01986, EC 1.2.1.3). Catalysed by aldehyde dehydrogenase (NAD+): LT974_04235, LT974_08660, LT974_08835.
  4-Aminobutyraldehyde => 4-Aminobutanoate. 4-Aminobutyraldehyde + NAD+ + H2O <=> 4-Aminobutanoate + NADH + H+ (R02549, EC 1.2.1.3). Catalysed by aldehyde dehydrogenase (NAD+): LT974_04235, LT974_08660, LT974_08835.
  Creatinine <=> Creatine. Creatinine + H2O <=> Creatine (R01884, EC 3.5.2.10). Catalysed by creatinine amidohydrolase: LT974_01485.
  L-1-Pyrroline-3-hydroxy-5-carboxylate => Hydroxyproline. Hydroxyproline + NAD+ <=> L-1-Pyrroline-3-hydroxy-5-carboxylate + NADH + H+ (R03291, EC 1.5.1.2). Catalysed by pyrroline-5-carboxylate reductase: proC.
  L-1-Pyrroline-3-hydroxy-5-carboxylate => Hydroxyproline. Hydroxyproline + NADP+ <=> L-1-Pyrroline-3-hydroxy-5-carboxylate + NADPH + H+ (R03293, EC 1.5.1.2). Catalysed by pyrroline-5-carboxylate reductase: proC.
  L-erythro-4-Hydroxyglutamate => (4R)-4-Hydroxy-2-oxoglutarate. L-erythro-4-Hydroxyglutamate + 2-Oxoglutarate <=> (4R)-4-Hydroxy-2-oxoglutarate + L-Glutamate (R05052, EC 2.6.1.1). Catalysed by aspartate aminotransferase: LT974_03335, LT974_04005, LT974_08480, LT974_02560.

The pathway described above: Arginine and proline metabolism - Halobacterium noricense
KEGG pathway hno00330
Class: Metabolism > Amino acid metabolism

## Modules complete in this genome
  Proline biosynthesis, glutamate => proline (M00015)
